Methylglyoxal degradation in Aramus guarauna

Class: Secondary metabolite metabolism. Proteins placed by automatic annotation (unreviewed entries).

Sub-pathway: (R)-lactate from methylglyoxal
Step 1 of 2: lactoylglutathione lyase (EC 4.4.1.5). Genes: Glo1 (ARAGUA_R09681, A0A7L1THG0)
  (R)-S-lactoylglutathione = methylglyoxal + glutathione [RHEA:19069]
